Organism: Labilibaculum filiforme. Proteins placed by automatic annotation (unreviewed entries).

Sub-pathway: protoheme from protoporphyrin-IX
Step 1 of 1: protoporphyrin ferrochelatase (EC 4.98.1.1); coproporphyrin ferrochelatase (EC 4.99.1.9). Genes: hemH (BZG02_00405, A0A2N3I5B6)
  heme b + 2 H(+) = protoporphyrin IX + Fe(2+) [RHEA:22584]
  Fe-coproporphyrin III + 2 H(+) = coproporphyrin III + Fe(2+) [RHEA:49572]

Pathway: protoheme biosynthesis (porphyrin-containing compound metabolism) in Labilibaculum filiforme.
